EMBL GEMs Neiella marina J221: 4 hydroxyphenylacetate catabolism
Organism: Neiella marina J221
7 reactions and 1 gene.
The model file names no subsystems; reactions are grouped by the subsystem or pathway that their identifiers have in BiGG, VMH, KEGG or MetaCyc, so a group may be only a fragment of its pathway.

- FADH2 + O2 + 4-Hydroxyphenylacetate => FAD + H2O + 3-4-Dihydroxyphenylacetate in the cytosol. 4 hydroxyphenylacetate 3 monooxygenase FADH2 (EC 1.14.14.9), no gene assigned.
- O2 + 3-4-Dihydroxyphenylacetate => H+ + 2-Hydroxy-5-carboxymethylmuconate-Semialdehyde in the cytosol. 3 4 dihydroxyphenylacetate 2 3 dioxygenase (EC 1.13.11.15), no gene assigned.
- H2O + NAD+ + 2-Hydroxy-5-carboxymethylmuconate-Semialdehyde => 2 H+ + NADH + 5-Carboxymethyl-2-hydroxymuconate in the cytosol. 4 carboxy 2 hydroxymuconate 6 semialdehyde dehydrogenase (EC 1.2.1.60), no gene assigned.
- 5-Carboxymethyl-2-hydroxymuconate => 5-Carboxy-2-oxohept-3-enedioate in the cytosol. 5 carboxymethyl 2 hydroxymuconate delta isomerase (EC 5.3.3.10), no gene assigned.
- H+ + 5-Carboxy-2-oxohept-3-enedioate => CO2 + 2-Hydroxyhepta-2-4-dienedioate in the cytosol. 5 carboxy 2 oxohept 3 enedioate decarboxylation, encoded by WP_087506546.1.
- H2O + 2-Hydroxyhepta-2-4-dienedioate => 4-Hydroxy-2-ketopimelate in the cytosol. 2hh24dd hydratase, no gene assigned.
- 4-Hydroxy-2-ketopimelate => Pyruvate + Succinic semialdehyde in the cytosol. 4h2kpi Lyase (EC 4.1.2.52), no gene assigned.